A KEGG organism pathway
Organism: Echinops telfairi (small Madagascar hedgehog) (Eukaryotes > Animals > Mammals > other Eutheria)
Projected from a reference pathway through KEGG orthologs, so not all of it need apply to this organism.

[Interactions and regulation (reference wiring, genes placed by orthology)]
RAPGEF4/RAPGEF3 activates the complex of RAP1A group (RAP1A, RAP1B, 101664314 [RAP1B], 101641765 [RAP1B]) + RASSF5.
The complex of RAP1A group + RASSF5 activates the complex of ITGB1 + ITGA4, the complex of ITGAL + ITGB2 and the complex of ITGAM + ITGB2.
The complex of ITGAL + ITGB2 activates VAV3/VAV1/VAV2.
The complex of ITGAL + ITGB2 acts indirectly on PTK2B.
VAV3/VAV1/VAV2 activates RHOA.
RHOA activates ROCK1/ROCK2.
ROCK1/ROCK2 activates MYL2 group (MYL2, MYL5, MYL7, MYL9, MYL10, MYL11, 101664547 [MYL12], 101648460 [MYL12], 101662723 [MYL12], 101641066 [MYL12], 101657522 [MYL12]).
PTK2B acts indirectly on VAV3/VAV1/VAV2.
VAV3/VAV1/VAV2 activates RAC2, CDC42/101644037 [CDC42] and RAC1.
JAM3 binds the complex of ITGB2 + ITGAM.
F11R binds the complex of ITGB2 + ITGAL.
VCAM1 binds the complex of ITGB1 + ITGA4 and MSN/EZR.
VCAM1 acts indirectly on PIK3CA group (PIK3CA, PIK3CB, PIK3CD, PIK3R1, PIK3R2, 101657368 [PIK3R1_2_3]).
MSN/EZR acts indirectly on 101659333 [ACTB_G1].
PIK3CA group acts indirectly on RAC1.
RAC1 activates the complex of CYBB + 101658151 [CYBA] + NCF2 + NCF1 + NCF4.
MSN/EZR binds ICAM1.
ICAM1 binds the complex of ITGAL + ITGB2.
ICAM1 activates PLCG1/PLCG2.
ICAM1 acts indirectly on RHOA.
RHOA acts indirectly on PTK2, PXN and BCAR1.
ROCK1/ROCK2 activates MYL2 group by phosphorylation.
MYL2 group activates 101659333 [ACTB_G1].
101659333 [ACTB_G1] binds CTNNA1/CTNNA2.
CTNNA1/CTNNA2 binds CTNNB1.
THY1 binds the complex of ITGAM + ITGB2.
THY1 inhibits ARHGAP35/ARHGAP5.
ARHGAP35/ARHGAP5 inhibits RHOA.
CXCL12 binds CXCR4.
CXCR4 binds GNAI1/GNAI3/GNAI2.
CXCR4 acts indirectly on PTK2B.
GNAI1/GNAI3/GNAI2 activates PIK3CA group.
PIK3CA group activates ITK/TXK.
ITK/TXK activates VAV3/VAV1/VAV2.
JAM2 binds the complex of ITGB1 + ITGA4.
CD99/CD99L2 binds CD99/CD99L2.
PECAM1 binds CTNNB1.
PECAM1 dissociates from PECAM1.
PRKCA/PRKCB/PRKCG acts indirectly on PTK2, PXN and BCAR1.
RAP1A group inhibits RHOA and SIPA1.
RAP1A group binds AFDN.
CLDN12 group (CLDN12, CLDN20, CLDN10, CLDN2, CLDN11, CLDN18, CLDN23, CLDN25, CLDN7, CLDN17, CLDN16, CLDN1, CLDN14, CLDN19, CLDN15, CLDN3, CLDN4, CLDN8, CLDN9, CLDN6, CLDN5, OCLN, ESAM, 101648341 [CLDN], 105978455 [CLDN], 101641662 [CLDN], 101657414 [CLDN]) binds CLDN12 group.
CDH5 binds CTNND1 and CTNNB1.
CDH5 dissociates from CDH5.

[Genes]
JAM3 (101654664): junctional adhesion molecule C [K06785]
ITGAM (101657619): integrin alpha-M [K06461]
ITGB2 (101642606): integrin beta-2 [K06464]
JAM2 (101655482): junctional adhesion molecule B [K06735]
ITGA4 (101640152): integrin alpha-4 [K06483]
ITGB1 (101652501): integrin beta-1 isoform X2 [K05719]
PECAM1 (101659938): platelet endothelial cell adhesion molecule isoform X1 [K06471]
CD99 (123521152): CD99 antigen [K06520]
CD99L2 (101644640): CD99 antigen-like protein 2 isoform X1 [K06520]
ITGAL (101663621): integrin alpha-L [K05718]
F11R (101643893): junctional adhesion molecule A [K06089]
CDH5 (101649493): cadherin-5 [K06533]
CLDN12 (101642137): claudin-12 [K06087]
101648341: putative claudin-25 [K06087]
105978455: claudin-6-like [K06087]
CLDN20 (105978529): claudin-20 [K06087]
CLDN10 (101653689): claudin-10 isoform X1 [K06087]
CLDN2 (101649518): claudin-2 [K06087]
CLDN11 (101648157): claudin-11 [K06087]
CLDN18 (101644387): claudin-18 [K06087]
CLDN23 (101640714): claudin-23 [K06087]
101641662: claudin-22 [K06087]
CLDN25 (101639782): putative claudin-25 [K06087]
CLDN7 (101647566): claudin-7 [K06087]
CLDN17 (101660499): claudin-17 [K06087]
CLDN16 (101646196): LOW QUALITY PROTEIN: claudin-16 [K06087]
CLDN1 (101646515): claudin-1 [K06087]
CLDN14 (101659984): claudin-14 [K06087]
CLDN19 (101660362): claudin-19 [K06087]
CLDN15 (101652717): claudin-15 [K06087]
CLDN3 (101658155): claudin-3 [K06087]
CLDN4 (101658475): claudin-4 [K06087]
CLDN8 (101660816): claudin-8 [K06087]
101657414: claudin-10-like [K06087]
CLDN9 (101663620): claudin-9 [K06087]
CLDN6 (101663931): claudin-6 [K06087]
CLDN5 (101654168): claudin-5 [K06087]
OCLN (101653235): occludin [K06088]
ESAM (101663974): endothelial cell-selective adhesion molecule [K06787]
VCAM1 (101651428): vascular cell adhesion protein 1 [K06527]
EZR (101658452): ezrin [K08007]
MSN (101646749): moesin [K05763]
101659333: LOW QUALITY PROTEIN: actin, cytoplasmic 2-like [K05692]
PIK3CA (101641853): phosphatidylinositol 4,5-bisphosphate 3-kinase catalytic subunit alpha isoform [K00922; EC 2.7.1.153]
PIK3CB (101654217): phosphatidylinositol 4,5-bisphosphate 3-kinase catalytic subunit beta isoform [K00922; EC 2.7.1.153]
PIK3CD (101640675): phosphatidylinositol 4,5-bisphosphate 3-kinase catalytic subunit delta isoform [K00922; EC 2.7.1.153]
PIK3R1 (101655654): phosphatidylinositol 3-kinase regulatory subunit alpha isoform X1 [K02649]
PIK3R2 (101659995): phosphatidylinositol 3-kinase regulatory subunit beta [K02649]
101657368: phosphoinositide-3-kinase regulatory subunit alpha/beta/delta [K02649]
RAC1 (101644576): ras-related C3 botulinum toxin substrate 1 [K04392]
CYBB (101640739): cytochrome b-245 heavy chain [K21421; EC 1.-.-.-]
101658151: cytochrome b-245 light chain [K08009]
NCF2 (101649411): neutrophil cytosol factor 2 [K08010]
NCF1 (101654504): LOW QUALITY PROTEIN: neutrophil cytosol factor 1 [K08011]
NCF4 (101657587): LOW QUALITY PROTEIN: neutrophil cytosol factor 4 [K08012]
CTNNB1 (101656388): catenin beta-1 [K02105]
CTNND1 (101653729): catenin delta-1 isoform X1 [K05690]
CTNNA1 (101641349): catenin alpha-1 [K05691]
CTNNA2 (101652450): catenin alpha-2 isoform X3 [K05691]
PTPN11 (101642693): tyrosine-protein phosphatase non-receptor type 11 [K07293; EC 3.1.3.48]
MMP2 (101655753): 72 kDa type IV collagenase [K01398; EC 3.4.24.24]
MMP9 (101662935): matrix metalloproteinase-9 [K01403; EC 3.4.24.35]
MAPK13 (101657745): mitogen-activated protein kinase 13 [K04441; EC 2.7.11.24]
MAPK14 (101656204): mitogen-activated protein kinase 14 isoform X1 [K04441; EC 2.7.11.24]
MAPK11 (101653430): mitogen-activated protein kinase 11 [K04441; EC 2.7.11.24]
MAPK12 (101653940): mitogen-activated protein kinase 12 isoform X1 [K04441; EC 2.7.11.24]
ICAM1 (101651441): intercellular adhesion molecule 1 [K06490]
PLCG1 (101651012): 1-phosphatidylinositol 4,5-bisphosphate phosphodiesterase gamma-1 [K01116; EC 3.1.4.11]
PLCG2 (101644253): 1-phosphatidylinositol 4,5-bisphosphate phosphodiesterase gamma-2 [K05859; EC 3.1.4.11]
PRKCA (101638289): protein kinase C alpha type [K02677; EC 2.7.11.13]
PRKCB (101657103): protein kinase C beta type [K19662; EC 2.7.11.13]
PRKCG (101651846): protein kinase C gamma type [K19663; EC 2.7.11.13]
PTK2 (101647889): focal adhesion kinase 1 isoform X12 [K05725; EC 2.7.10.2]
PXN (101653688): paxillin [K05760]
BCAR1 (101642973): breast cancer anti-estrogen resistance protein 1 isoform X2 [K05726]
THY1 (101657038): thy-1 membrane glycoprotein [K06514]
ARHGAP35 (101639130): rho GTPase-activating protein 35 [K05732]
ARHGAP5 (101651623): rho GTPase-activating protein 5 [K13709]
RHOA (101662299): transforming protein RhoA [K04513]
ROCK1 (101642345): rho-associated protein kinase 1 isoform X1 [K04514; EC 2.7.11.39]
ROCK2 (101646611): rho-associated protein kinase 2 isoform X1 [K17388; EC 2.7.11.39]
MYL2 (101663637): myosin regulatory light chain 2, ventricular/cardiac muscle isoform isoform X1 [K10351]
MYL5 (101650809): myosin light chain 5 [K12753]
MYL7 (101642992): myosin regulatory light chain 2, atrial isoform [K12754]
MYL9 (101664182): myosin regulatory light polypeptide 9 [K12755]
MYL10 (101641625): myosin regulatory light chain 10 [K12756]
101664547: myosin regulatory light chain 12B [K12757]
101648460: myosin regulatory light chain 12B-like [K12757]
101662723: myosin regulatory light chain 12B-like [K12757]
101641066: myosin regulatory light chain 12B-like isoform X1 [K12757]
101657522: myosin regulatory light chain 12B-like [K12757]
MYL11 (101641841): myosin regulatory light chain 2, skeletal muscle isoform [K12758]
AFDN (101651254): afadin isoform X1 [K05702]
RAP1A (101661777): ras-related protein Rap-1A [K04353]
RAP1B (101659498): ras-related protein Rap-1b [K07836]
101664314: ras-related protein Rap-1b-like [K07836]
101641765: ras-related protein Rap-1b [K07836]
SIPA1 (101663251): signal-induced proliferation-associated protein 1 [K08013]
VASP (101661427): vasodilator-stimulated phosphoprotein isoform X1 [K06274]
ACTN4 (101649676): alpha-actinin-4 isoform X5 [K05699]
ACTN1 (101641688): alpha-actinin-1 [K05699]
VCL (101645821): vinculin isoform X2 [K05700]
CXCL12 (101643882): stromal cell-derived factor 1 [K10031]
CXCR4 (101658890): C-X-C chemokine receptor type 4 [K04189]
GNAI1 (101658651): guanine nucleotide-binding protein G(i) subunit alpha-1 [K04630]
GNAI3 (101643144): guanine nucleotide-binding protein G(i) subunit alpha-3 [K04630]
GNAI2 (101641371): guanine nucleotide-binding protein G(i) subunit alpha-2 isoform X1 [K04630]
RAPGEF3 (101663954): rap guanine nucleotide exchange factor 3 [K08014]
RAPGEF4 (101661303): rap guanine nucleotide exchange factor 4 isoform X1 [K04351]
RASSF5 (101649790): ras association domain-containing protein 5 [K08015]
PTK2B (101661831): protein-tyrosine kinase 2-beta [K05871; EC 2.7.10.2]
ITK (101647469): tyrosine-protein kinase ITK/TSK isoform X2 [K07363; EC 2.7.10.2]
TXK (101663523): tyrosine-protein kinase TXK [K08016; EC 2.7.10.2]
VAV3 (101638863): guanine nucleotide exchange factor VAV3 [K05730]
VAV1 (101639268): proto-oncogene vav [K05730]
VAV2 (101656425): guanine nucleotide exchange factor VAV2 [K05730]
RAC2 (101656762): ras-related C3 botulinum toxin substrate 2 [K07860]
101644037: cell division control protein 42 homolog [K04393]
CDC42 (101647533): cell division control protein 42 homolog [K04393]
RHOH (101650432): rho-related GTP-binding protein RhoH [K07873]

[Compounds on the reference map, across all species]
Hydrogen peroxide; Calcium cation; 3',5'-Cyclic AMP; 1-Phosphatidyl-D-myo-inositol 4,5-bisphosphate

This pathway is Leukocyte transendothelial migration - Echinops telfairi (small Madagascar hedgehog).
KEGG pathway etf04670
Class: Organismal Systems > Immune system

Leukocyte migaration from the blood into tissues is vital for immune surveillance and inflammation. During this diapedesis of leukocytes, the leukocytes bind to endothelial cell adhesion molecules (CAM) and then migrate across the vascular endothelium. A leukocyte adherent to CAMs on the endothelial cells moves forward by leading-edge protrusion and retraction of its tail. In this process, alphaL /beta2 integrin activates through Vav1, RhoA, which subsequently activates the kinase p160ROCK. ROCK activation leads to MLC phosphorylation, resulting in retraction of the actin cytoskeleton. Moreover, Leukocytes activate endothelial cell signals that stimulate endothelial cell retraction during localized dissociation of the endothelial cell junctions. ICAM-1-mediated signals activate an endothelial cell calcium flux and PKC, which are required for ICAM-1 dependent leukocyte migration. VCAM-1 is involved in the opening of the "endothelial passage" through which leukocytes can extravasate. In this regard, VCAM-1 ligation induces NADPH oxidase activation and the production of reactive oxygen species (ROS) in a Rac-mediated manner, with subsequent activation of matrix metallopoteinases and loss of VE-cadherin-mediated adhesion.

[Related pathways]
Cell adhesion molecules; Regulation of actin cytoskeleton
